Protein biosynthesis > ribosome biogenesis > large ribosomal subunit (LSU) > LSU processome > pre-60S ribosomal subunit nuclear assembly > ARPF2-ARRS1 assembly complex > component ARPF2
Secale cereale, MapMan bin assignment (PLAZA 5.0)

Identifier: 17.1.2.2.1.11.1
Parent bin: Protein biosynthesis > ribosome biogenesis > large ribosomal subunit (LSU) > LSU processome > pre-60S ribosomal subunit nuclear assembly > ARPF2-ARRS1 assembly complex

Genes assigned to this bin (3):
- GWHGASIY015470
- GWHGASIY017366
- GWHGASIY026171
